EMBL GEMs Tessaracoccus oleiagri CGMCC 1 9159: Glycerophospholipid metabolism
Organism: Tessaracoccus oleiagri CGMCC 1 9159
48 reactions and 10 genes.
The model file names no subsystems; reactions are grouped by the subsystem or pathway that their identifiers have in BiGG, VMH, KEGG or MetaCyc, so a group may be only a fragment of its pathway.

- 2-Acyl-sn-glycero-3-phosphoethanolamine (n-C12:0) + ATP + Dodecanoate (n-C12:0) -> AMP + Phosphatidylethanolamine (didodecanoyl, n-C12:0) + Diphosphate in the cytosol. 2-acyl-glycerophospho-ethanolamine acyltransferase (n-C12:0), encoded by WP_093248651.1.
- 2-Acyl-sn-glycero-3-phosphoethanolamine (n-C14:0) + ATP + Tetradecanoate (n-C14:0) -> AMP + Phosphatidylethanolamine (ditetradecanoyl, n-C14:0) + Diphosphate in the cytosol. 2-acyl-glycerophospho-ethanolamine acyltransferase (n-C14:0), encoded by WP_093248651.1.
- 2-Acyl-sn-glycero-3-phosphoethanolamine (n-C14:1) + ATP + Tetradecenoate (n-C14:1) -> AMP + Phosphatidylethanolamine (ditetradec-7-enoyl, n-C14:1) + Diphosphate in the cytosol. 2-acyl-glycerophospho-ethanolamine acyltransferase (n-C14:1), encoded by WP_093248651.1.
- 2-Acyl-sn-glycero-3-phosphoethanolamine (n-C16:1) + ATP + Hexadecenoate (n-C16:1) -> AMP + Phosphatidylethanolamine (dihexadec-9enoyl, n-C16:1) + Diphosphate in the cytosol. 2-acyl-glycerophospho-ethanolamine acyltransferase (n-C16:1), encoded by WP_093248651.1.
- 2-Acyl-sn-glycero-3-phosphoglycerol (n-C12:0) + ATP + Dodecanoate (n-C12:0) -> AMP + Phosphatidylglycerol (didodecanoyl, n-C12:0) + Diphosphate in the cytosol. 2-acyl-glycerophospho-glycerol acyltransferase (n-C12:0), encoded by WP_093248651.1.
- 2-Acyl-sn-glycero-3-phosphoglycerol (n-C14:0) + ATP + Tetradecanoate (n-C14:0) -> AMP + Phosphatidylglycerol (ditetradecanoyl, n-C14:0) + Diphosphate in the cytosol. 2-acyl-glycerophospho-glycerol acyltransferase (n-C14:0), encoded by WP_093248651.1.
- 2-Acyl-sn-glycero-3-phosphoglycerol (n-C14:1) + ATP + Tetradecenoate (n-C14:1) -> AMP + Phosphatidylglycerol (ditetradec-7-enoyl, n-C14:1) + Diphosphate in the cytosol. 2-acyl-glycerophospho-glycerol acyltransferase (n-C14:1), encoded by WP_093248651.1.
- 2-Acyl-sn-glycero-3-phosphoglycerol (n-C16:1) + ATP + Hexadecenoate (n-C16:1) -> AMP + Phosphatidylglycerol (dihexadec-9-enoyl, n-C16:1) + Diphosphate in the cytosol. 2-acyl-glycerophospho-glycerol acyltransferase (n-C16:1), encoded by WP_093248651.1.
- H+ + Cis-octadec-11-enoyl-[acyl-carrier protein] (n-C18:1) + Phosphate -> Acyl carrier protein + Octadecanoyl-phosphate (n-C18:1) in the cytosol. Acyl-(acyl carrier protein):phosphate acyltransferase (C18:1), no gene assigned.
- H2O + Octadecanoyl-phosphate (n-C18:1) -> 2 H+ + Octadecenoate (n-C18:1) + Phosphate in the cytosol. Acylphosphatase (C18:1), no gene assigned.
- 2-Acyl-sn-glycero-3-phosphoethanolamine (n-C18:1) + ATP + Octadecenoate (n-C18:1) -> AMP + Phosphatidylethanolamine (dioctadec-11-enoyl, n-C18:1) + Diphosphate in the cytosol. 2-acyl-glycerophospho-ethanolamine acyltransferase (n-C18:1), encoded by WP_093248651.1.
- 2-Acyl-sn-glycero-3-phosphoglycerol (n-C18:1) + ATP + Octadecenoate (n-C18:1) -> AMP + Phosphatidylglycerol (dioctadec-11-enoyl, n-C18:1) + Diphosphate in the cytosol. 2-acyl-glycerophospho-glycerol acyltransferase (n-C18:1), encoded by WP_093248651.1.
- 2-Acyl-sn-glycero-3-phosphoethanolamine (n-C16:0) + H2O -> Sn-Glycero-3-phosphoethanolamine + H+ + Hexadecanoate (n-C16:0) in the cytosol. Lysophospholipase L2 (2-acylglycerophosphoethanolamine, n-C16:0) (EC 3.1.1.5), encoded by WP_093248025.1.
- Sn-Glycero-3-phosphoethanolamine + H2O -> Ethanolamine + Glycerol 3-phosphate + H+ in the cytosol. Glycerophosphodiester phosphodiesterase (Glycerophosphoethanolamine) (EC 3.1.4.46), encoded by WP_093248108.1 or WP_093253015.1.
- Glycerol 3-phosphate + Palmitoyl-ACP (n-C16:0ACP) -> 1-hexadecanoyl-sn-glycerol 3-phosphate + Acyl carrier protein in the cytosol. Glycerol-3-phosphate acyltransferase (C16:0) (EC 2.3.1.15), no gene assigned.
- 1-hexadecanoyl-sn-glycerol 3-phosphate + Palmitoyl-ACP (n-C16:0ACP) -> Acyl carrier protein + 1,2-dihexadecanoyl-sn-glycerol 3-phosphate in the cytosol. 1-hexadecanoyl-sn-glycerol 3-phosphate O-acyltransferase (n-C16:0) (EC 2.3.1.51), encoded by WP_093251895.1 or WP_093252754.1.
- CTP + H+ + 1,2-dihexadecanoyl-sn-glycerol 3-phosphate -> CDP-1,2-dihexadecanoylglycerol + Diphosphate in the cytosol. CDP-diacylglycerol synthetase (n-C16:0) (EC 2.7.7.41), encoded by WP_093252106.1.
- CDP-1,2-dihexadecanoylglycerol + Glycerol 3-phosphate -> CMP + H+ + Phosphatidylglycerophosphate (dihexadecanoyl, n-C16:0) in the cytosol. Phosphatidylglycerol synthase (n-C16:0) (EC 2.7.8.5), encoded by WP_093251697.1 or WP_093253104.1.
- CDP-1,2-dihexadecanoylglycerol + L-Serine -> CMP + H+ + Phosphatidylserine (dihexadecanoyl, n-C16:0) in the cytosol. Phosphatidylserine syntase (n-C16:0) (EC 2.7.8.8), no gene assigned.
- H+ + Phosphatidylserine (dihexadecanoyl, n-C16:0) -> CO2 + Phosphatidylethanolamine (dihexadecanoyl, n-C16:0) in the cytosol. Phosphatidylserine decarboxylase (n-C16:0) (EC 4.1.1.65), no gene assigned.
- Glycerol 3-phosphate + Octadecanoyl-ACP (n-C18:0ACP) -> 1-octadecanoyl-sn-glycerol 3-phosphate + Acyl carrier protein in the cytosol. Glycerol-3-phosphate acyltransferase (C18:0) (EC 2.3.1.15), no gene assigned.
- 1-octadecanoyl-sn-glycerol 3-phosphate + Octadecanoyl-ACP (n-C18:0ACP) -> Acyl carrier protein + 1,2-dioctadecanoyl-sn-glycerol 3-phosphate in the cytosol. 1-octadecanoyl-sn-glycerol 3-phosphate O-acyltransferase (n-C18:0) (EC 2.3.1.51), no gene assigned.
- CTP + H+ + 1,2-dioctadecanoyl-sn-glycerol 3-phosphate -> CDP-1,2-dioctadecanoylglycerol + Diphosphate in the cytosol. CDP-diacylglycerol synthetase (n-C18:0) (EC 2.7.7.41), no gene assigned.
- CDP-1,2-dioctadecanoylglycerol + L-Serine -> CMP + H+ + Phosphatidylserine (dioctadecanoyl, n-C18:0) in the cytosol. Phosphatidylserine syntase (n-C18:0) (EC 2.7.8.8), no gene assigned.
- H+ + Phosphatidylserine (dioctadecanoyl, n-C18:0) -> CO2 + Phosphatidylethanolamine (dioctadecanoyl, n-C18:0) in the cytosol. Phosphatidylserine decarboxylase (n-C18:0) (EC 4.1.1.65), no gene assigned.
- Glycerol 3-phosphate + NAD+ <-> Dihydroxyacetone phosphate + H+ + NADH in the cytosol. Glycerol-3-phosphate dehydrogenase (NAD) (EC 1.1.1.94), encoded by WP_093248684.1.
- 2-Acyl-sn-glycero-3-phosphoethanolamine (n-C16:0) + ATP + Hexadecanoate (n-C16:0) -> AMP + Phosphatidylethanolamine (dihexadecanoyl, n-C16:0) + Diphosphate in the cytosol. 2-acyl-glycerophospho-ethanolamine acyltransferase (n-C16:0) (EC 2.3.1.40), encoded by WP_093248651.1.
- 2-Acyl-sn-glycero-3-phosphoglycerol (n-C16:0) + ATP + Hexadecanoate (n-C16:0) -> AMP + Phosphatidylglycerol (dihexadecanoyl, n-C16:0) + Diphosphate in the cytosol. 2-acyl-glycerophospho-glycerol acyltransferase (n-C16:0), encoded by WP_093248651.1.
- 2-Acyl-sn-glycero-3-phosphoethanolamine (n-C18:0) + H2O -> Sn-Glycero-3-phosphoethanolamine + H+ + Octadecanoate (n-C18:0) in the cytosol. Lysophospholipase L2 (2-acylglycerophosphoethanolamine, n-C18:0) (EC 3.1.1.5), encoded by WP_093248025.1.
- 2-Acyl-sn-glycero-3-phosphoethanolamine (n-C18:0) + ATP + Octadecanoate (n-C18:0) -> AMP + Phosphatidylethanolamine (dioctadecanoyl, n-C18:0) + Diphosphate in the cytosol. 2-acyl-glycerophospho-ethanolamine acyltransferase (n-C18:0) (EC 2.3.1.40), encoded by WP_093248651.1.
- 2-Acyl-sn-glycero-3-phosphoglycerol (n-C18:0) + ATP + Octadecanoate (n-C18:0) -> AMP + Phosphatidylglycerol (dioctadecanoyl, n-C18:0) + Diphosphate in the cytosol. 2-acyl-glycerophospho-glycerol acyltransferase (n-C18:0), encoded by WP_093248651.1.
- 2-Acyl-sn-glycero-3-phosphoglycerol (n-C16:0) + H2O -> Glycerophosphoglycerol + H+ + Hexadecanoate (n-C16:0) in the cytosol. Lysophospholipase L2 (2-acylglycerophosphoglycerol, n-C16:0), no gene assigned.
- Glycerophosphoglycerol + H2O -> Glycerol + Glycerol 3-phosphate + H+ in the cytosol. Glycerophosphodiester phosphodiesterase (Glycerophosphoglycerol) (EC 3.1.4.46), encoded by WP_093248108.1.
- H2O + Phosphatidylglycerophosphate (dihexadecanoyl, n-C16:0) -> Phosphatidylglycerol (dihexadecanoyl, n-C16:0) + Phosphate in the periplasm. Phosphatidylglycerol phosphate phosphatase (periplasm, n-C16:0) (EC 3.1.3.27), no gene assigned.
- H2O + Phosphatidylglycerol (dihexadecanoyl, n-C16:0) -> 2-Acyl-sn-glycero-3-phosphoglycerol (n-C16:0) + H+ + Hexadecanoate (n-C16:0) in the periplasm. Phospholipase A1 (phosphatidylglycerol, n-C16:0) (periplasm), no gene assigned.
- H2O + Phosphatidylethanolamine (didodecanoyl, n-C12:0) -> 2-Acyl-sn-glycero-3-phosphoethanolamine (n-C12:0) + Dodecanoate (n-C12:0) + H+ in the periplasm. Phospholipase A1 (phosphatidylethanolamine, n-C12:0) (periplasm), no gene assigned.
- H2O + Phosphatidylethanolamine (ditetradecanoyl, n-C14:0) -> 2-Acyl-sn-glycero-3-phosphoethanolamine (n-C14:0) + H+ + Tetradecanoate (n-C14:0) in the periplasm. Phospholipase A1 (phosphatidylethanolamine, n-C14:0) (periplasm), no gene assigned.
- H2O + Phosphatidylethanolamine (ditetradec-7-enoyl, n-C14:1) -> 2-Acyl-sn-glycero-3-phosphoethanolamine (n-C14:1) + H+ + Tetradecenoate (n-C14:1) in the periplasm. Phospholipase A1 (phosphatidylethanolamine, n-C14:1) (periplasm), no gene assigned.
- H2O + Phosphatidylethanolamine (dihexadecanoyl, n-C16:0) -> 2-Acyl-sn-glycero-3-phosphoethanolamine (n-C16:0) + H+ + Hexadecanoate (n-C16:0) in the periplasm. Phospholipase A1 (phosphatidylethanolamine, n-C16:0) (periplasm) (EC 3.1.1.32), no gene assigned.
- H2O + Phosphatidylethanolamine (dihexadec-9enoyl, n-C16:1) -> 2-Acyl-sn-glycero-3-phosphoethanolamine (n-C16:1) + H+ + Hexadecenoate (n-C16:1) in the periplasm. Phospholipase A1 (phosphatidylethanolamine, n-C16:1) (periplasm), no gene assigned.
- H2O + Phosphatidylethanolamine (dioctadecanoyl, n-C18:0) -> 2-Acyl-sn-glycero-3-phosphoethanolamine (n-C18:0) + H+ + Octadecanoate (n-C18:0) in the periplasm. Phospholipase A1 (phosphatidylethanolamine, n-C18:0) (periplasm) (EC 3.1.1.32), no gene assigned.
- H2O + Phosphatidylethanolamine (dioctadec-11-enoyl, n-C18:1) -> 2-Acyl-sn-glycero-3-phosphoethanolamine (n-C18:1) + H+ + Octadecenoate (n-C18:1) in the periplasm. Phospholipase A1 (phosphatidylethanolamine, n-C18:1) (periplasm), no gene assigned.
- H2O + Phosphatidylglycerol (didodecanoyl, n-C12:0) -> 2-Acyl-sn-glycero-3-phosphoglycerol (n-C12:0) + Dodecanoate (n-C12:0) + H+ in the periplasm. Phospholipase A1 (phosphatidylglycerol, n-C12:0) (periplasm), no gene assigned.
- H2O + Phosphatidylglycerol (ditetradecanoyl, n-C14:0) -> 2-Acyl-sn-glycero-3-phosphoglycerol (n-C14:0) + H+ + Tetradecanoate (n-C14:0) in the periplasm. Phospholipase A1 (phosphatidylglycerol, n-C14:0) (periplasm), no gene assigned.
- H2O + Phosphatidylglycerol (ditetradec-7-enoyl, n-C14:1) -> 2-Acyl-sn-glycero-3-phosphoglycerol (n-C14:1) + H+ + Tetradecenoate (n-C14:1) in the periplasm. Phospholipase A1 (phosphatidylglycerol, n-C14:1) (periplasm), no gene assigned.
- H2O + Phosphatidylglycerol (dihexadec-9-enoyl, n-C16:1) -> 2-Acyl-sn-glycero-3-phosphoglycerol (n-C16:1) + H+ + Hexadecenoate (n-C16:1) in the periplasm. Phospholipase A1 (phosphatidylglycerol, n-C16:1) (periplasm), no gene assigned.
- H2O + Phosphatidylglycerol (dioctadecanoyl, n-C18:0) -> 2-Acyl-sn-glycero-3-phosphoglycerol (n-C18:0) + H+ + Octadecanoate (n-C18:0) in the periplasm. Phospholipase A1 (phosphatidylglycerol, n-C18:0) (periplasm), no gene assigned.
- H2O + Phosphatidylglycerol (dioctadec-11-enoyl, n-C18:1) -> 2-Acyl-sn-glycero-3-phosphoglycerol (n-C18:1) + H+ + Octadecenoate (n-C18:1) in the periplasm. Phospholipase A1 (phosphatidylglycerol, n-C18:1) (periplasm), no gene assigned.